Hedgehog signaling pathway - fly - Polyergus mexicanus
KEGG pathway pmec04341
Organism: Polyergus mexicanus (Eukaryotes > Animals > Insects > Hymenoptera)
The steps and any description are KEGG's general ones. This genome's genes are matched to them by orthology.
Class: Environmental Information Processing > Signal transduction

[Interactions and regulation (reference wiring, genes placed by orthology)]
* Ptc inhibits Smo.
* Hh binds 138934160 [BOI].
* Hh activates Ptc by binding.
* 138934160 [BOI] binds Ptc.
* Su(fu) binds Ci.
* Cos binds Ci, Fu, Pka-c1/138940018 [PKA], Gish and 138942847 [GSK3B].
* 138942847 [GSK3B] activates Ci by phosphorylation.
* Gish activates Ci by phosphorylation.
* Pka-c1/138940018 [PKA] activates Ci by phosphorylation.
* Smurf activates Ptc.
* Fu inhibits Su(fu).
* Fu activates Cos and Ci by phosphorylation.
* Su(fu) inhibits Ci.
* Cos binds Smo.
* Gish activates Smo by phosphorylation.
* Pka-c1/138940018 [PKA] activates Smo by phosphorylation.
* Gprk2 activates Smo by phosphorylation.
* The complex of Slmb + Cul1 + Skpa + Roc1a ubiquitinates Ci.
* Ci represses expression of Rdx, Ptc, 138934984 [BMP4] and 138940120 [EN]/138940123 [EN].
* The complex of Cul3 + Rdx ubiquitinates Ci.
* Ci induces expression of Rdx, Ptc, 138934984 [BMP4] and 138940120 [EN]/138940123 [EN].

[Genes]
* Ptc (138936366): (RefSeq) protein patched isoform X1 [K06225]
* Smo (138935409): (RefSeq) protein smoothened isoform X1 [K06226]
* Cos (138934036): (RefSeq) kinesin-like protein costa [K06227]
* Fu (138944783): (RefSeq) serine/threonine-protein kinase fused isoform X1 [K06228; EC 2.7.11.1]
* Pka-c1 (138938408): (RefSeq) cAMP-dependent protein kinase catalytic subunit 1 [K04345; EC 2.7.11.11]
* 138940018: cAMP-dependent protein kinase catalytic subunit beta [K04345; EC 2.7.11.11]
* Gish (138938768): (RefSeq) casein kinase I isoform X1 [K08958; EC 2.7.11.1]
* 138942847: glycogen synthase kinase-3 beta isoform X1 [K03083; EC 2.7.11.26]
* Ci (138936815): (RefSeq) transcriptional activator cubitus interruptus isoform X1 [K16799]
* Su(fu) (138937878): (RefSeq) suppressor of fused homolog [K06229]
* Slmb (138934783): (RefSeq) beta-TrCP [K03362]
* Cul1 (138935684): (RefSeq) cullin-1 [K03347]
* Skpa (138932195): (RefSeq) S-phase kinase-associated protein 1 isoform X1 [K03094]
* Roc1a (138942637): (RefSeq) RING-box protein 1A [K03868; EC 2.3.2.32]
* Rdx (138931886): (RefSeq) speckle-type POZ protein isoform X1 [K10523]
* 138934984: protein decapentaplegic [K04662]
* 138940120: homeobox protein engrailed-1a [K09319]
* 138940123: segmentation polarity homeobox protein engrailed [K09319]
* Hh (138937796): (RefSeq) sonic hedgehog protein [K06224]
* Rasp (138938582): (RefSeq) protein-cysteine N-palmitoyltransferase HHAT isoform X1 [K24678; EC 2.3.1.-]
* 138935663: protein dispatched [K24680]
* 138934160: interference hedgehog isoform X1 [K20245]
* Smurf (138935380): (RefSeq) E3 ubiquitin-protein ligase SMURF2 isoform X1 [K04678; EC 2.3.2.26]
* Gprk2 (138934730): (RefSeq) G protein-coupled receptor kinase 2 [K08291; EC 2.7.11.16]
* Cul3 (138939708): (RefSeq) cullin-3 [K03869]
